Pathway: Starch and sucrose metabolism - Methylobacterium radiodurans
KEGG pathway meti00500
Organism: Methylobacterium radiodurans (Prokaryotes > Bacteria > Alphaproteobacteria > Methylobacterium)
The steps and any description are KEGG's general ones. This genome's genes are matched to them by orthology.
Class: Metabolism > Carbohydrate metabolism

Glycogen biosynthesis, glucose-1P => glycogen/starch (module M00854, complete in this genome):
Step 1: D-Glucose 1-phosphate => UDP-glucose. UTP + D-Glucose 1-phosphate <=> Diphosphate + UDP-glucose (R00289, EC 2.7.7.9). Catalysed by UTP--glucose-1-phosphate uridylyltransferase: DK427_11960.
Step 2: UDP-glucose => Amylose. UDP-glucose + Amylose <=> UDP + Amylose (R00292, EC 2.4.1.11). Catalysed by glycogen synthase: DK427_16365.
Step 3: From the substrate of step 1: D-Glucose 1-phosphate => ADP-glucose. Reaction R00948. No gene is listed for this step.
Step 4: ADP-glucose => Amylose. ADP-glucose + Amylose <=> ADP + Amylose (R02421, EC 2.4.1.21). Catalysed by starch synthase: DK427_25315.
Step 5: Amylose <=> Starch (R02110, EC 2.4.1.18). Catalysed by 1,4-alpha-glucan branching enzyme: DK427_25320.

Trehalose biosynthesis, D-glucose-1P => trehalose (module M00565, partly present):
Step 1: D-Glucose 1-phosphate => ADP-glucose. Reaction R00948. No gene is listed for this step.
Step 2: ADP-glucose => Amylose. Reaction R02421 (DK427_25315), as in step 4 of module M00854.
Step 3: Amylose => Starch. Reaction R02110 (DK427_25320), as in step 5 of module M00854.
Step 4: Starch => Maltodextrin. Starch + n H2O <=> (n+1) Maltodextrin (R11261, EC 3.2.1.68). Catalysed by isoamylase: glgX (DK427_25345), glgX (DK427_07650).
Step 5: Maltodextrin <=> 1-alpha-D-[(1->4)-alpha-D-Glucosyl](n-1)-alpha-D-glucopyranoside. Reaction R01824. No gene is listed for this step.
Step 6: 1-alpha-D-[(1->4)-alpha-D-Glucosyl](n-1)-alpha-D-glucopyranoside => alpha,alpha-Trehalose. 1-alpha-D-[(1->4)-alpha-D-Glucosyl](n-1)-alpha-D-glucopyranoside + H2O <=> alpha,alpha-Trehalose + Maltodextrin (R11256, EC 3.2.1.141). Catalysed by maltooligosyltrehalose trehalohydrolase: treZ (DK427_25340).

Glycogen degradation, glycogen => glucose-6P (module M00855, partly present):
Step 1: Starch => D-Glucose 1-phosphate. Starch + Orthophosphate <=> Amylose + D-Glucose 1-phosphate (R02111, EC 2.4.1.1). Catalysed by glycogen phosphorylase: DK427_25305; 4-alpha-glucanotransferase: DK427_25335.
Step 2: D-Glucose 1-phosphate <=> D-Glucose 6-phosphate (R08639, EC 5.4.2.2). Catalysed by phosphoglucomutase: DK427_02605.

Further reactions:
D-Glucose 1-phosphate => CDP-glucose. CTP + D-Glucose 1-phosphate <=> Diphosphate + CDP-glucose (R00956, EC 2.7.7.33). Catalysed by glucose-1-phosphate cytidylyltransferase: rfbF (DK427_00600).
D-Glucose => D-Glucose 6-phosphate. ATP + D-Glucose <=> ADP + D-Glucose 6-phosphate (R00299, EC 2.7.1.2). Catalysed by glucokinase: DK427_21450.
alpha,alpha-Trehalose => D-Glucose + beta-D-Glucose 1-phosphate. alpha,alpha-Trehalose + Orthophosphate <=> D-Glucose + beta-D-Glucose 1-phosphate (R02727, EC 2.4.1.64). Catalysed by alpha,alpha-trehalose phosphorylase: DK427_11905.
D-Glucose 6-phosphate <=> D-Fructose 6-phosphate (R00771, EC 5.3.1.9). Catalysed by transaldolase / glucose-6-phosphate isomerase: tal (DK427_15845).
UDP-glucose + D-Glucose 6-phosphate => alpha,alpha'-Trehalose 6-phosphate. UDP-glucose + alpha-D-Glucose 6-phosphate <=> UDP + alpha,alpha'-Trehalose 6-phosphate (R02737, EC 2.4.1.15). Catalysed by trehalose 6-phosphate synthase: DK427_25350.
alpha,alpha'-Trehalose 6-phosphate => alpha,alpha-Trehalose. alpha,alpha'-Trehalose 6-phosphate + H2O <=> alpha,alpha-Trehalose + Orthophosphate (R02778, EC 3.1.3.12). Catalysed by trehalose 6-phosphate phosphatase: otsB (DK427_21455).
D-Glucose 1-phosphate + ADP-glucose => alpha-Maltose 1-phosphate. ADP-glucose + D-Glucose 1-phosphate <=> ADP + alpha-Maltose 1-phosphate (R11530, EC 2.4.1.342). Catalysed by alpha-maltose-1-phosphate synthase: DK427_22810.
alpha-Maltose 1-phosphate => Amylose. alpha-Maltose 1-phosphate + Amylose(n) <=> Orthophosphate + Amylose(n+2) (R09994, EC 2.4.99.16). Catalysed by starch synthase (maltosyl-transferring): DK427_25330.
Cellulose => Cellodextrin. Cellulose + H2O <=> Cellulose + Cellodextrin (R11307, EC 3.2.1.4). Catalysed by endoglucanase: DK427_13115, DK427_07020.
Cellodextrin <=> Cellobiose (R11308, EC 3.2.1.4). Catalysed by endoglucanase: DK427_13115, DK427_07020.
Starch <=> Dextrin + Maltose (R02112, EC 3.2.1.1). Catalysed by maltose alpha-D-glucosyltransferase / alpha-amylase: DK427_21275, treS (DK427_25325).
Maltose => D-Glucose. Maltose + H2O <=> 2 D-Glucose (R00028, EC 3.2.1.20). Catalysed by alpha-glucosidase: DK427_25310.
Maltose <=> alpha,alpha-Trehalose (R01557, EC 5.4.99.16). Catalysed by maltose alpha-D-glucosyltransferase / alpha-amylase: DK427_21275, treS.
Maltose => D-Glucose + Amylose. Amylose + n D-Glucose <=> n Maltose (R05196, EC 2.4.1.25). Catalysed by 4-alpha-glucanotransferase: DK427_25335.
Maltodextrin => Maltose. Maltodextrin + H2O <=> Maltose (R11262, EC 3.2.1.1). Catalysed by maltose alpha-D-glucosyltransferase / alpha-amylase: DK427_21275, treS.
Sucrose => D-Glucose + D-Fructose. Sucrose + H2O <=> D-Fructose + D-Glucose (R00801, EC 3.2.1.20). Catalysed by alpha-glucosidase: DK427_25310.
D-Fructose => D-Fructose 6-phosphate. ATP + D-Fructose <=> ADP + D-Fructose 6-phosphate (R00760, EC 2.7.1.4). Catalysed by fructokinase: DK427_10410.
UDP-glucose => Cellulose. UDP-glucose + Cellulose <=> UDP + Cellulose (R02889, EC 2.4.1.12). Catalysed by cellulose synthase (UDP-forming): bcsA (DK427_00500).

Modules complete in this genome:
Glycogen biosynthesis, glucose-1P => glycogen/starch (M00854)
